A KEGG organism pathway
Organism: Candidatus Nitrotoga arctica (Prokaryotes > Bacteria > Betaproteobacteria > Nitrotoga)
The steps and any description are KEGG's general ones. This genome's genes are matched to them by orthology.

## Interactions and regulation (reference wiring, genes placed by orthology)
  NTG6680_1087 [cheA]/NTG6680_1389 [cheA] activates cheY/NTG6680_1387 [cheY], cheB and NTG6680_0994 [cheV]/NTG6680_1083 [cheV]/NTG6680_1084 [cheV] by phosphorylation.
  cheB activates and inhibits NTG6680_1386 [mcp] group (NTG6680_1386 [mcp], NTG6680_1390 [mcp], NTG6680_1396 [mcp], NTG6680_1401 [mcp]) by demethylation.
  NTG6680_1386 [mcp] group activates the complex of NTG6680_1391 [cheW]/NTG6680_1397 [cheW] + NTG6680_1087 [cheA]/NTG6680_1389 [cheA].
  cheY/NTG6680_1387 [cheY] acts indirectly on the complex of fliN + fliM + fliG.
  The complex of fliN + fliM + fliG acts indirectly on the complex of motA/NTG6680_1313 [motA] + motB/NTG6680_1312 [motB].
  cheD activates NTG6680_1386 [mcp] group.
  cheR activates and inhibits NTG6680_1386 [mcp] group by methylation.
  cheZ inhibits cheY/NTG6680_1387 [cheY] by dephosphorylation.
  fliN inhibits cheY/NTG6680_1387 [cheY] by dephosphorylation.

## Genes
  NTG6680_1386: Methyl-accepting chemotaxis protein [K03406]
  NTG6680_1390: Methyl-accepting chemotaxis protein [K03406]
  NTG6680_1396: Methyl-accepting chemotaxis protein [K03406]
  NTG6680_1401: Methyl-accepting chemotaxis protein [K03406]
  NTG6680_1087: Signal transduction histidine kinase CheA [K03407; EC 2.7.13.3]
  NTG6680_1389: Signal transduction histidine kinase CheA [K03407; EC 2.7.13.3]
  NTG6680_1391: Positive regulator of CheA protein activity (CheW) [K03408]
  NTG6680_1397: Positive regulator of CheA protein activity (CheW) [K03408]
  cheY (NTG6680_0437): Chemotaxis protein CheY [K03413]
  cheY (NTG6680_1085): chemotaxis protein CheY [K03413]
  NTG6680_1387: Chemotaxis regulator - transmits chemoreceptor signals to flagelllar motor components CheY [K03413]
  cheZ (NTG6680_1086): chemotaxis protein CheZ [K03414]
  cheB (NTG6680_1394): protein-glutamate methylesterase/protein glutamine deamidase [K03412; EC 3.1.1.61, 3.5.1.44]
  NTG6680_0994: CheW-like domain-containing protein [K03415]
  NTG6680_1083: Chemotaxis protein CheV [K03415]
  NTG6680_1084: Chemotaxis protein CheV [K03415]
  cheD (NTG6680_1393): putative chemoreceptor glutamine deamidase CheD 3 [K03411; EC 3.5.1.44]
  cheD (NTG6680_1399): putative chemoreceptor glutamine deamidase CheD 3 [K03411; EC 3.5.1.44]
  cheR (NTG6680_1392): chemotaxis protein methyltransferase [K00575; EC 2.1.1.80]
  cheR (NTG6680_1398): chemotaxis protein methyltransferase [K00575; EC 2.1.1.80]
  fliG (NTG6680_1414): flagellar motor switch protein FliG [K02410]
  fliM (NTG6680_1408): flagellar motor switch protein FliM [K02416]
  fliN (NTG6680_1407): flagellar motor switch protein FliN [K02417]
  NTG6680_1313: Flagellar motor rotation protein MotA [K02556]
  motA (NTG6680_2337): motility protein A [K02556]
  NTG6680_1312: Flagellar motor rotation protein MotB [K02557]
  motB (NTG6680_2336): motility protein B [K02557]

This pathway is Bacterial chemotaxis - Candidatus Nitrotoga arctica.
KEGG pathway narc02030
Class: Cellular Processes > Cell motility
